Cell cycle organisation > organelle division > mitochondrion and peroxisome division > dynamin-like protein (DRP3)
Dioscorea dumetorum, MapMan bin assignment (PLAZA 5.0)

Identifier: 13.6.2.1
Parent bin: Cell cycle organisation > organelle division > mitochondrion and peroxisome division

Genes assigned to this bin (4):
- DDU722G0010
- DDU695G0027
- DDU469G0162
- DDU879G0398
